Carbamoyl phosphate degradation in Thermovenabulum gondwanense

Class: Metabolic intermediate metabolism. Proteins placed by automatic annotation (unreviewed entries).

Sub-pathway: CO(2) and NH(3) from carbamoyl phosphate
Step 1 of 1: carbamate kinase (EC 2.7.2.2). Genes: arcC1 (ATZ99_10680, A0A162MNX0)
  hydrogencarbonate + NH4(+) + ATP = carbamoyl phosphate + ADP + H2O + H(+) [RHEA:10152]
